Organism: Larkinella terrae. Proteins placed by automatic annotation (unreviewed entries).

Other members. Genes: GJJ30_05995 (A0A7K0EG70), GJJ30_09760 (A0A7K0EIM3)

Pathway: UDP-alpha-D-xylose biosynthesis (nucleotide-sugar biosynthesis) in Larkinella terrae.
